Protein ubiquitination in Perkinsus chesapeaki

Class: Protein modification. Proteins placed by automatic annotation (unreviewed entries).

Other members. Genes: FOL47_010322 (A0A7J6L3J2), FOL47_009025 (A0A7J6LB06), FOL47_008293 (A0A7J6LFN5), SOF1 (FOL47_007827, A0A7J6LHL9), FOL47_006797 (A0A7J6LPG9), SKP1_2 (FOL47_006347, A0A7J6LSI8), FOL47_006019 (A0A7J6LUD6), FOL47_006002 (A0A7J6LUG4), FOL47_004423 (A0A7J6M2R6), FOL47_004275 (A0A7J6M3V9), FOL47_002800 (A0A7J6MDA0), PRPF19 (FOL47_001560, A0A7J6MIW1), SKP1_3 (FOL47_008971, A0A7J6N232), FOL47_000110 (A0A7J6N2I0)
